Glycogen biosynthesis in Clarias magur

Class: Glycan biosynthesis. Proteins placed by automatic annotation (unreviewed entries).

Member: glycogen(starch) synthase (EC 2.4.1.11). Genes: gys2 (DAT39_016295, A0A8J4UDI1), gys1 (DAT39_007012, A0A8J4XCX7)
  [(1->4)-alpha-D-glucosyl](n) + UDP-alpha-D-glucose = [(1->4)-alpha-D-glucosyl](n+1) + UDP + H(+) [RHEA:18549]
Member: UTP--glucose-1-phosphate uridylyltransferase (EC 2.7.7.9). Genes: ugp2b (DAT39_013645, A0A8J4TY03), ugp2a (DAT39_014613, A0A8J4X6V4)
  alpha-D-glucose 1-phosphate + UTP + H(+) = UDP-alpha-D-glucose + diphosphate [RHEA:19889]
